One subsystem of AGORA2 Eggerthella lenta RC46F, a genome-scale metabolic model of Eggerthella lenta RC46F, version 2.01: 6 reactions and 10 genes.

1. Aminobutyraldehyde Dehydrogenase, EC 1.2.1.-, 1.2.1.19, 1.2.1.3
   4-Aminobutanal + H2O + NAD+ -> 4-Aminobutanoate + 2 H+ + NADH  (cytosol)
   Genes: (Eggerthella_lenta_RC46F.CDS.172 or Eggerthella_lenta_RC46F.CDS.172_CDS) or (Eggerthella_lenta_RC46F.CDS.2949 or Eggerthella_lenta_RC46F.CDS.2949_CDS)

2. 4-Aminobutyraldehyde:nad[c]+ oxidoreductase, EC 1.2.1.3
   4-Aminobutanal + H2O + NADP+ <-> 4-Aminobutanoate + 2 H+ + NADPH  (cytosol)
   Genes: Eggerthella_lenta_RC46F.CDS.172_CDS or Eggerthella_lenta_RC46F.CDS.172

3. Aspartate 1-Decarboxylase, EC 4.1.1.11, 4.1.1.15
   L-aspartate + H+ -> beta-alanine + CO2  (cytosol)
   Genes: Eggerthella_lenta_RC46F.CDS.3093_CDS or Eggerthella_lenta_RC46F.CDS.3093

4. N-Acetyl-beta-alanine amidohydrolase
   H2O + N-Acetyl-beta-alanine <-> Acetate + beta-alanine  (cytosol)
   Genes: Eggerthella_lenta_RC46F.CDS.1779_CDS or Eggerthella_lenta_RC46F.CDS.1779

5. beta-Alanyl-CoA cmmonia-lyase
   beta-Alanyl-CoA <-> H+ + Ammonium + acryloyl-CoA(4-)  (cytosol)
   Genes: Eggerthella_lenta_RC46F.CDS.17 or Eggerthella_lenta_RC46F.CDS.17_CDS

6. Beta-Aminopropion Aldehyde:NAD+ Oxidoreductase
   beta-Aminopropion aldehyde + H2O + NAD+ -> beta-alanine + 2 H+ + NADH  (cytosol)
   Genes: Eggerthella_lenta_RC46F.CDS.172 or Eggerthella_lenta_RC46F.CDS.172_CDS

Genes: Eggerthella_lenta_RC46F.CDS.172, Eggerthella_lenta_RC46F.CDS.172_CDS, Eggerthella_lenta_RC46F.CDS.2949, Eggerthella_lenta_RC46F.CDS.2949_CDS, Eggerthella_lenta_RC46F.CDS.3093_CDS, Eggerthella_lenta_RC46F.CDS.3093, Eggerthella_lenta_RC46F.CDS.17, Eggerthella_lenta_RC46F.CDS.17_CDS, Eggerthella_lenta_RC46F.CDS.1779_CDS, Eggerthella_lenta_RC46F.CDS.1779

Subsystem: Beta-alanine metabolism